# LOC104820395 targets

Organism: Tarenaya hassleriana
Source: PlantRegMap
Method: promoter motif matches that lie in conserved elements or pass the FunTFBS conservation filter

Targets with a functional binding site (FunTFBS) (38):
LOC104805539, LOC104811521, LOC104806561, LOC104817432, LOC104801667, LOC104816077, LOC104801058, LOC104808280, LOC104798487, LOC104820702, LOC104811434, LOC104817607, LOC104827699, LOC104817720, LOC104802733, LOC104809215, LOC104822587, LOC104822868, LOC104820197, LOC104807345, LOC104801668, LOC104816801, LOC104800349, LOC104825386, LOC104815545,
LOC104799156, LOC104810751, LOC104826565, LOC104810750, LOC104798510, LOC104810393, LOC104815659, LOC104817469, LOC104807325, LOC104806638, LOC104822510, LOC104821541, LOC104815078

Targets with a motif in a conserved element (97):
LOC104798927, LOC104799340, LOC104799475, LOC104799476, LOC104800071, LOC104800347, LOC104801033, LOC104801046, LOC104801328, LOC104801861, LOC104802237, LOC104802263, LOC104802601, LOC104802969, LOC104802977, LOC104802979, LOC104802981, LOC104803073, LOC104803108, LOC104803209, LOC104803588, LOC104804183, LOC104804185, LOC104804398, LOC104804414,
LOC104804549, LOC104804690, LOC104804998, LOC104805707, LOC104805793, LOC104806920, LOC104807451, LOC104807467, LOC104807660, LOC104808758, LOC104809339, LOC104809538, LOC104809589, LOC104810125, LOC104810653, LOC104810806, LOC104811281, LOC104811390, LOC104811695, LOC104812260, LOC104813076, LOC104813538, LOC104813777, LOC104814297, LOC104814298,
LOC104814868, LOC104815597, LOC104815617, LOC104815884, LOC104815948, LOC104816589, LOC104817151, LOC104817154, LOC104817176, LOC104817719, LOC104817733, LOC104818228, LOC104818456, LOC104819102, LOC104819371, LOC104819372, LOC104819924, LOC104820609, LOC104820619, LOC104820854, LOC104821180, LOC104822182, LOC104822318, LOC104822322, LOC104822377,
LOC104822539, LOC104822719, LOC104822735, LOC104823438, LOC104823835, LOC104824138, LOC104824188, LOC104824844, LOC104825865, LOC104825926, LOC104825927, LOC104826112, LOC104826187, LOC104826827, LOC104827084, LOC104827468, LOC104827524, LOC104827545, LOC104827672, TRNAD-GUC, TRNAK-CUU, TRNAW-CCA

Product: NAC domain-containing protein 59
